Membrane Lipid Metabolism in Flavobacterium rivuli WB 3 3 2 DSM 21788
Subsystem of EMBL GEMs Flavobacterium rivuli WB 3 3 2 DSM 21788, a genome-scale metabolic model of Flavobacterium rivuli WB 3 3 2 DSM 21788. It holds 50 reactions and 23 genes.
The model file names no subsystems; reactions are grouped by the subsystem or pathway that their identifiers have in BiGG, VMH, KEGG or MetaCyc, so a group may be only a fragment of its pathway.

- 3-Oxooctadecanoyl-CoA + CoA <=> Acetyl-CoA + Palmitoyl-CoA (n-C16:0CoA) in the cytosol. Acetyl-CoA acyltransferase (hexadecanoyl-CoA), (r), encoded by WP_020211711.1.
- 2 Acetyl-CoA <=> Acetoacetyl-CoA + CoA in the cytosol. Acetyl-CoA C-acetyltransferase (EC 2.3.1.9), encoded by WP_020211711.1 or WP_020212533.1 or WP_020212724.1.
- Acetoacetyl-CoA + H+ + NADH <=> (S)-3-Hydroxybutanoyl-CoA + NAD+ in the cytosol. 3-hydroxyacyl-CoA dehydrogenase (acetoacetyl-CoA) (EC 1.1.1.35), encoded by WP_020211293.1.
- (S)-3-Hydroxybutanoyl-CoA <=> Crotonoyl-CoA + H2O in the cytosol. 3-hydroxyacyl-CoA dehydratase (3-hydroxybutanoyl-CoA) (EC 4.2.1.55), encoded by WP_020213990.1.
- Butanoyl-CoA + FAD <=> Crotonoyl-CoA + FADH2 in the cytosol. Acyl-CoA dehydrogenase (butanoyl-CoA) (EC 1.3.99.3), encoded by WP_020214744.1.
- (S)-3-Hydroxybutanoyl-CoA + NAD+ => Acetoacetyl-CoA + H+ + NADH in the cytosol. 3-hydroxyacyl-CoA dehydrogenase (acetoacetyl-CoA) (EC 1.1.1.35), encoded by WP_020213107.1.
- Acetoacetyl-CoA + CoA => 2 Acetyl-CoA in the cytosol. 3-ketoacyl-CoA thiolase (EC 2.3.1.9), encoded by WP_020211711.1.
- Acetyl-CoA + Butanoyl-CoA <=> 3-Oxohexanoyl-CoA + CoA in the cytosol. Acetyl-CoA C-acyltransferase (butanoyl-CoA) (r) (EC 2.3.1.9), encoded by WP_020211711.1 or WP_020212533.1.
- 3-Oxohexanoyl-CoA + H+ + NADH <=> (S)-3-Hydroxyhexanoyl-CoA + NAD+ in the cytosol. 3-hydroxyacyl-CoA dehydrogenase (3-oxohexanoyl-CoA) (EC 1.1.1.35), encoded by WP_020211293.1 or WP_020212534.1.
- (S)-3-Hydroxyhexanoyl-CoA <=> H2O + Trans-Hex-2-enoyl-CoA in the cytosol. 3-hydroxyacyl-CoA dehydratase (3-hydroxyhexanoyl-CoA) (EC 4.2.1.74), encoded by WP_020213990.1.
- FAD + Hexanoyl-CoA (n-C6:0CoA) <=> FADH2 + Trans-Hex-2-enoyl-CoA in the cytosol. Acyl-CoA dehydrogenase (hexanoyl-CoA) (EC 1.3.99.3), encoded by WP_020214744.1.
- (S)-3-Hydroxyhexanoyl-CoA + NAD+ => 3-Oxohexanoyl-CoA + H+ + NADH in the cytosol. 3-hydroxyacyl-CoA dehydrogenase (3-oxohexanoyl-CoA) (EC 1.1.1.35), encoded by WP_020213107.1.
- Acetyl-CoA + Hexanoyl-CoA (n-C6:0CoA) <=> 3-Oxooctanoyl-CoA + CoA in the cytosol. Acetyl-CoA C-acyltransferase (hexanoyl-CoA) (r) (EC 2.3.1.9), encoded by WP_020211711.1 or WP_020212533.1.
- 3-Oxooctanoyl-CoA + H+ + NADH <=> (S)-3-Hydroxyoctanoyl-CoA + NAD+ in the cytosol. 3-hydroxyacyl-CoA dehydrogenase (3-oxooctanoyl-CoA) (EC 1.1.1.35), encoded by WP_020211293.1 or WP_020212534.1.
- (S)-3-Hydroxyoctanoyl-CoA <=> H2O + Trans-Oct-2-enoyl-CoA in the cytosol. 3-hydroxyacyl-CoA dehydratase (3-hydroxyoctanoyl-CoA) (EC 4.2.1.74), encoded by WP_020213990.1.
- FAD + Octanoyl-CoA (n-C8:0CoA) <=> FADH2 + Trans-Oct-2-enoyl-CoA in the cytosol. Acyl-CoA dehydrogenase (octanoyl-CoA) (EC 1.3.99.3), encoded by WP_020214744.1.
- (S)-3-Hydroxyoctanoyl-CoA + NAD+ => 3-Oxooctanoyl-CoA + H+ + NADH in the cytosol. 3-hydroxyacyl-CoA dehydrogenase (3-oxooctanoyl-CoA) (EC 1.1.1.35), encoded by WP_020213107.1.
- Acetyl-CoA + Octanoyl-CoA (n-C8:0CoA) <=> 3-Oxodecanoyl-CoA + CoA in the cytosol. Acetyl-CoA C-acyltransferase (octanoyl-CoA) (r) (EC 2.3.1.9), encoded by WP_020211711.1 or WP_020212533.1.
- 3-Oxodecanoyl-CoA + H+ + NADH <=> (S)-3-Hydroxydecanoyl-CoA + NAD+ in the cytosol. 3-hydroxyacyl-CoA dehydrogenase (3-oxodecanoyl-CoA) (EC 1.1.1.35), encoded by WP_020211293.1 or WP_020212534.1.
- (S)-3-Hydroxydecanoyl-CoA <=> Trans-Dec-2-enoyl-CoA + H2O in the cytosol. 3-hydroxyacyl-CoA dehydratase (3-hydroxydecanoyl-CoA) (EC 4.2.1.74), encoded by WP_020213990.1.
- Decanoyl-CoA (n-C10:0CoA) + FAD <=> Trans-Dec-2-enoyl-CoA + FADH2 in the cytosol. Acyl-CoA dehydrogenase (decanoyl-CoA) (EC 1.3.99.3), encoded by WP_020214744.1.
- (S)-3-Hydroxydecanoyl-CoA + NAD+ => 3-Oxodecanoyl-CoA + H+ + NADH in the cytosol. 3-hydroxyacyl-CoA dehydrogenase (3-oxodecanoyl-CoA) (EC 1.1.1.35), encoded by WP_020213107.1.
- Acetyl-CoA + Dodecanoyl-CoA (n-C12:0CoA) <=> 3-Oxotetradecanoyl-CoA + CoA in the cytosol. Acetyl-CoA C-acyltransferase (dodecanoyl-CoA) (r) (EC 2.3.1.9), encoded by WP_020211711.1 or WP_020212533.1.
- 3-Oxotetradecanoyl-CoA + H+ + NADH <=> (S)-3-Hydroxytetradecanoyl-CoA + NAD+ in the cytosol. 3-hydroxyacyl-CoA dehydrogenase (3-oxotetradecanoyl-CoA) (EC 1.1.1.35), encoded by WP_020211293.1 or WP_020212534.1.
- (S)-3-Hydroxytetradecanoyl-CoA <=> H2O + Trans-Tetradec-2-enoyl-CoA in the cytosol. 3-hydroxyacyl-CoA dehydratase (3-hydroxytetradecanoyl-CoA) (EC 4.2.1.74), encoded by WP_020213990.1.
- FAD + Tetradecanoyl-CoA (n-C14:0CoA) <=> FADH2 + Trans-Tetradec-2-enoyl-CoA in the cytosol. Acyl-CoA dehydrogenase (tetradecanoyl-CoA) (EC 1.3.99.3), encoded by WP_020214744.1.
- Tetradecenoyl-CoA (n-C14:1CoA) <=> Trans-Tetradec-2-enoyl-CoA in the cytosol. 3-cis-2-trans-enoyl-CoA isomerase (EC 5.3.3.8), encoded by WP_020213990.1.
- (S)-3-Hydroxytetradecanoyl-CoA + NAD+ => 3-Oxotetradecanoyl-CoA + H+ + NADH in the cytosol. 3-hydroxyacyl-CoA dehydrogenase (3-oxotetradecanoyl-CoA) (EC 1.1.1.35), encoded by WP_020213107.1.
- Acetyl-CoA + Tetradecanoyl-CoA (n-C14:0CoA) <=> 3-Oxohexadecanoyl-CoA + CoA in the cytosol. Acetyl-CoA C-acyltransferase (tetradecanoyl-CoA) (r) (EC 2.3.1.9), encoded by WP_020211711.1 or WP_020212533.1.
- 3-Oxohexadecanoyl-CoA + H+ + NADH <=> (S)-3-Hydroxyhexadecanoyl-CoA + NAD+ in the cytosol. 3-hydroxyacyl-CoA dehydrogenase (3-oxohexadecanoyl-CoA) (EC 1.1.1.35), encoded by WP_020211293.1 or WP_020212534.1.
- (S)-3-Hydroxyhexadecanoyl-CoA <=> H2O + Trans-Hexadec-2-enoyl-CoA in the cytosol. 3-hydroxyacyl-CoA dehydratase (3-hydroxyhexadecanoyl-CoA) (EC 4.2.1.74), encoded by WP_020213990.1.
- FAD + Palmitoyl-CoA (n-C16:0CoA) <=> FADH2 + Trans-Hexadec-2-enoyl-CoA in the cytosol. Acyl-CoA dehydrogenase (hexadecanoyl-CoA) (EC 1.3.99.3), encoded by WP_020214744.1.
- Hexadecenoyl-CoA (n-C16:1CoA) <=> Trans-Hexadec-2-enoyl-CoA in the cytosol. 3-cis-2-trans-enoyl-CoA isomerase (EC 5.3.3.8), encoded by WP_020213990.1.
- (S)-3-Hydroxyhexadecanoyl-CoA + NAD+ => 3-Oxohexadecanoyl-CoA + H+ + NADH in the cytosol. 3-hydroxyacyl-CoA dehydrogenase (3-oxohexadecanoyl-CoA) (EC 1.1.1.35), encoded by WP_020213107.1.
- Acetyl-CoA + ATP + Bicarbonate => ADP + H+ + Malonyl-CoA + Phosphate in the cytosol. Acetyl-CoA carboxylase (EC 6.4.1.2), encoded by WP_020211990.1 and WP_020212201.1 and WP_020215089.1 and WP_026300206.1.
- Acyl carrier protein + Malonyl-CoA <=> CoA + Malonyl-[acyl-carrier protein] in the cytosol. Malonyl-CoA-ACP transacylase (EC 2.3.1.86), encoded by WP_020212368.1.
- Acetyl-ACP + H+ + Malonyl-[acyl-carrier protein] => Acyl carrier protein + Acetoacetyl-ACP + CO2 in the cytosol. Beta-ketoacyl-ACP synthase (EC 2.3.1.86), encoded by WP_020211156.1 or WP_020213049.1 or WP_020213152.1 or WP_020213345.1 or WP_020213611.1 or WP_020213844.1 or (WP_020213152.1 and WP_020213844.1).
- Acyl carrier protein + Acetyl-CoA <=> Acetyl-ACP + CoA in the cytosol. Acetyl-CoA ACP transacylase (EC 2.3.1.86), encoded by WP_020213049.1 or WP_020213152.1 or WP_020213611.1 or WP_020213844.1 or (WP_019037482.1 and WP_020213611.1).
- Acetyl-CoA + H+ + Malonyl-[acyl-carrier protein] => Acetoacetyl-ACP + CO2 + CoA in the cytosol. Beta-ketoacyl-ACP synthase (2) (EC 2.3.1.180), encoded by WP_020213152.1 or WP_020213611.1 or WP_020213844.1 or (WP_020213152.1 and WP_020213844.1).
- Dodecanoyl-ACP (n-C12:0ACP) + 2 H+ + Malonyl-[acyl-carrier protein] + NADPH => (R)-3-Hydroxytetradecanoyl-[acyl-carrier protein] + Acyl carrier protein + CO2 + NADP+ in the cytosol. 3-hydroxy-myristoyl-ACP synthesis, encoded by (WP_020211156.1 and WP_020211851.1) or (WP_020211851.1 and WP_020213844.1) or (WP_020211316.1 and WP_020213152.1 and WP_020213844.1) or (WP_020211851.1 and WP_020213152.1 and WP_020213844.1) or (WP_020212042.1 and WP_020213152.1 and WP_020213844.1).
- H+ + Malonyl-[acyl-carrier protein] => Acetyl-ACP + CO2 in the cytosol. Malonyl-ACP decarboxylase (EC 4.1.1.87), encoded by WP_020211156.1 or WP_020213152.1 or WP_020213611.1 or WP_020213844.1.
- Dodecanoyl-CoA (n-C12:0CoA) + FAD => Trans-Dodec-2-enoyl-CoA + FADH2 in the cytosol. Acyl-CoA dehydrogenase (dodecanoyl-CoA) (EC 1.3.99.3), encoded by WP_020214744.1.
- (S)-3-Hydroxydodecanoyl-CoA <=> Trans-Dodec-2-enoyl-CoA + H2O in the cytosol. 3-hydroxyacyl-CoA dehydratase (3-hydroxydodecanoyl-CoA) (EC 4.2.1.74), encoded by WP_020213990.1.
- FAD + Stearoyl-CoA (n-C18:0CoA) <=> FADH2 + Trans-Octadec-2-enoyl-CoA in the cytosol. Acyl-CoA dehydrogenase (octadecanoyl-CoA), encoded by WP_020214744.1.
- Octadecenoyl-CoA (n-C18:1CoA) <=> Trans-Octadec-2-enoyl-CoA in the cytosol. 3-cis-2-trans-enoyl-CoA isomerase (EC 5.3.3.8), encoded by WP_020213990.1.
- (S)-3-Hydroxyoctadecanoyl-CoA <=> H2O + Trans-Octadec-2-enoyl-CoA in the cytosol. 3-hydroxyacyl-CoA dehydratase (3-hydroxyoctadecanoyl-CoA) (EC 4.2.1.134), encoded by WP_020213990.1.
- 3-Oxooctadecanoyl-CoA + H+ + NADH <=> (S)-3-Hydroxyoctadecanoyl-CoA + NAD+ in the cytosol. 3-hydroxyacyl-CoA dehydrogenase (3-oxooctadecanoyl-CoA), peroxisomal (EC 1.1.1.35), encoded by WP_020211293.1.
- 3-Oxododecanoyl-CoA + CoA => Acetyl-CoA + Decanoyl-CoA (n-C10:0CoA) in the cytosol. Acetyl-CoA C-acyltransferase (decanoyl-CoA) (r) (EC 2.3.1.9), encoded by WP_020211711.1 or WP_020212533.1.
- 3-Oxododecanoyl-CoA + H+ + NADH <=> (S)-3-Hydroxydodecanoyl-CoA + NAD+ in the cytosol. 3-hydroxyacyl-CoA dehydrogenase (3-oxododecanoyl-CoA) (EC 1.1.1.35), encoded by WP_020211293.1 or WP_020212534.1.
- (S)-3-Hydroxydodecanoyl-CoA + NAD+ => 3-Oxododecanoyl-CoA + H+ + NADH in the cytosol. 3-hydroxyacyl-CoA dehydrogenase (3-oxododecanoyl-CoA) (EC 1.1.1.35), encoded by WP_020213107.1.